Osmoregulated periplasmic glucan (OPG) biosynthesis in Loktanella fryxellensis

Class: Glycan metabolism. Proteins placed by automatic annotation (unreviewed entries).

Other members. Genes: SAMN04488003_10344 (A0A1H8A968)
